One subsystem of EMBL GEMs Bacillus bogoriensis ATCC BAA 922, a genome-scale metabolic model of Bacillus bogoriensis ATCC BAA 922: 17 reactions and 18 genes.
The model file names no subsystems; reactions are grouped by the subsystem or pathway that their identifiers have in BiGG, VMH, KEGG or MetaCyc, so a group may be only a fragment of its pathway.

1. Adenylosuccinate synthase, EC 6.3.4.4
   L-Aspartate + GTP + IMP -> N6-(1,2-Dicarboxyethyl)-AMP + GDP + 2 H+ + Phosphate  (cytosol)
   Genes: WP_026675538.1

2. Adenylsuccinate lyase, EC 4.3.2.2
   N6-(1,2-Dicarboxyethyl)-AMP <-> AMP + Fumarate  (cytosol)
   Genes: WP_026673830.1

3. Adenylosuccinate lyase, EC 4.3.2.2
   (S)-2-[5-Amino-1-(5-phospho-D-ribosyl)imidazole-4-carboxamido]succinate <-> 5-Amino-1-(5-Phospho-D-ribosyl)imidazole-4-carboxamide + Fumarate  (cytosol)
   Genes: WP_026673830.1

4. Phosphoribosylaminoimidazolecarboxamide formyltransferase, EC 2.1.2.3
   10-Formyltetrahydrofolate + 5-Amino-1-(5-Phospho-D-ribosyl)imidazole-4-carboxamide <-> 5-Formamido-1-(5-phospho-D-ribosyl)imidazole-4-carboxamide + 5,6,7,8-Tetrahydrofolate  (cytosol)
   Genes: WP_026673837.1

5. Phosphoribosylglycinamide formyltransferase, EC 2.1.2.2
   10-Formyltetrahydrofolate + N1-(5-Phospho-D-ribosyl)glycinamide <-> N2-Formyl-N1-(5-phospho-D-ribosyl)glycinamide + H+ + 5,6,7,8-Tetrahydrofolate  (cytosol)
   Genes: WP_026673836.1

6. Aspartate carbamoyltransferase, EC 2.1.3.2
   L-Aspartate + Carbamoyl phosphate -> N-Carbamoyl-L-aspartate + H+ + Phosphate  (cytosol)
   Genes: WP_026674349.1

7. Dihydroorotase, EC 3.5.2.3
   (S)-Dihydroorotate + H2O <-> N-Carbamoyl-L-aspartate + H+  (cytosol)
   Genes: WP_026674348.1

8. CTP synthase (glutamine), EC 6.3.4.2
   ATP + L-Glutamine + H2O + UTP -> ADP + CTP + L-Glutamate + 2 H+ + Phosphate  (cytosol)
   Genes: WP_026672772.1

9. Dihydoorotic acid dehydrogenase  irreversible, EC 1.3.99.11
   (S)-Dihydroorotate + O2 -> Hydrogen peroxide + Orotate  (cytosol)
   Genes: WP_026674344.1 and WP_035179201.1

10. Orotate phosphoribosyltransferase, EC 2.4.2.10
   Orotidine 5'-phosphate + Diphosphate <-> Orotate + 5-Phospho-alpha-D-ribose 1-diphosphate  (cytosol)
   Genes: WP_026674342.1

11. Glutamine phosphoribosyldiphosphate amidotransferase, EC 2.4.2.14
   L-Glutamine + H2O + 5-Phospho-alpha-D-ribose 1-diphosphate -> L-Glutamate + Diphosphate + 5-Phospho-beta-D-ribosylamine  (cytosol)
   Genes: WP_026673861.1

12. Phosphoribosylglycinamide synthase, EC 6.3.4.13
   ATP + Glycine + 5-Phospho-beta-D-ribosylamine <-> ADP + N1-(5-Phospho-D-ribosyl)glycinamide + H+ + Phosphate  (cytosol)
   Genes: WP_026673838.1

13. IMP dehydrogenase, EC 1.1.1.205
   H2O + IMP + NAD+ -> H+ + NADH + Xanthosine 5'-phosphate  (cytosol)
   Genes: WP_026674055.1 or WP_026674412.1

14. GMP synthase, EC 6.3.5.2
   ATP + L-Glutamine + H2O + Xanthosine 5'-phosphate -> AMP + L-Glutamate + GMP + 2 H+ + Diphosphate  (cytosol)
   Genes: WP_026673383.1

15. Guanylate kinase  GMPdATP, EC 2.7.4.8
   DATP + GMP <-> DADP + GDP  (cytosol)
   Genes: WP_026674337.1

16. Orotidine-5'-phosphate decarboxylase, EC 4.1.1.23
   H+ + Orotidine 5'-phosphate -> CO2 + UMP  (cytosol)
   Genes: WP_026674343.1

17. Phosphoribosylaminoimidazolesuccinocarboxamide synthase, EC 6.3.2.6
   5-amino-1-(5-phospho-D-ribosyl)imidazole-4-carboxylate + L-Aspartate + ATP -> (S)-2-[5-Amino-1-(5-phospho-D-ribosyl)imidazole-4-carboxamido]succinate + ADP + H+ + Phosphate  (cytosol)
   Genes: WP_026673831.1

Subsystem: Purine and Pyrimidine Biosynthesis